Purine metabolism - Rhizobium rosettiformans
KEGG pathway rros00230
Organism: Rhizobium rosettiformans (Prokaryotes > Bacteria > Alphaproteobacteria > Rhizobium)
Derived from the reference map by orthology, which does not show that the pathway is active here.
Class: Metabolism > Nucleotide metabolism

[De novo purine biosynthesis, PRPP + glutamine => IMP (module M00048, complete in this genome)]
Step 1: 5-Phospho-alpha-D-ribose 1-diphosphate + L-Glutamine => 5-Phosphoribosylamine. 5-Phosphoribosylamine + Diphosphate + L-Glutamate <=> L-Glutamine + 5-Phospho-alpha-D-ribose 1-diphosphate + H2O (R01072, EC 2.4.2.14). Catalysed by amidophosphoribosyltransferase: D4A92_14350.
Step 2: 5-Phosphoribosylamine => 5'-Phosphoribosylglycinamide. ATP + 5-Phosphoribosylamine + Glycine <=> ADP + Orthophosphate + 5'-Phosphoribosylglycinamide (R04144, EC 6.3.4.13). Catalysed by phosphoribosylamine---glycine ligase: purD (D4A92_11790).
Step 3: 5'-Phosphoribosylglycinamide => 5'-Phosphoribosyl-N-formylglycinamide. 10-Formyltetrahydrofolate + 5'-Phosphoribosylglycinamide <=> Tetrahydrofolate + 5'-Phosphoribosyl-N-formylglycinamide (R04325, EC 2.1.2.2). Catalysed by phosphoribosylglycinamide formyltransferase 1: D4A92_14645.
Step 4: 5'-Phosphoribosyl-N-formylglycinamide => 2-(Formamido)-N1-(5'-phosphoribosyl)acetamidine. ATP + 5'-Phosphoribosyl-N-formylglycinamide + L-Glutamine + H2O <=> ADP + Orthophosphate + 2-(Formamido)-N1-(5'-phosphoribosyl)acetamidine + L-Glutamate (R04463, EC 6.3.5.3). Catalysed by phosphoribosylformylglycinamidine synthase subunit PurS: purS (D4A92_18245); phosphoribosylformylglycinamidine synthase subunit PurQ / glutaminase: purQ (D4A92_18255); phosphoribosylformylglycinamidine synthase subunit PurL: purL (D4A92_18275).
Step 5: 2-(Formamido)-N1-(5'-phosphoribosyl)acetamidine => Aminoimidazole ribotide. ATP + 2-(Formamido)-N1-(5'-phosphoribosyl)acetamidine <=> ADP + Orthophosphate + Aminoimidazole ribotide (R04208, EC 6.3.3.1). Catalysed by phosphoribosylformylglycinamidine cyclo-ligase: D4A92_14650.
Step 6: Aminoimidazole ribotide => 5-Carboxyamino-1-(5-phospho-D-ribosyl)imidazole. ATP + Aminoimidazole ribotide + HCO3- <=> ADP + Orthophosphate + 5-Carboxyamino-1-(5-phospho-D-ribosyl)imidazole (R07404, EC 6.3.4.18). Catalysed by 5-(carboxyamino)imidazole ribonucleotide synthase: D4A92_00890.
Step 7: 5-Carboxyamino-1-(5-phospho-D-ribosyl)imidazole <=> 1-(5-Phospho-D-ribosyl)-5-amino-4-imidazolecarboxylate (R07405, EC 5.4.99.18). Catalysed by 5-(carboxyamino)imidazole ribonucleotide mutase: purE (D4A92_00885).
Step 8: 1-(5-Phospho-D-ribosyl)-5-amino-4-imidazolecarboxylate <=> 1-(5'-Phosphoribosyl)-5-amino-4-(N-succinocarboxamide)-imidazole. ATP + 1-(5-Phospho-D-ribosyl)-5-amino-4-imidazolecarboxylate + L-Aspartate <=> ADP + Orthophosphate + 1-(5'-Phosphoribosyl)-5-amino-4-(N-succinocarboxamide)-imidazole (R04591, EC 6.3.2.6). Catalysed by phosphoribosylaminoimidazole-succinocarboxamide synthase: D4A92_03360, D4A92_18240.
Step 9: 1-(5'-Phosphoribosyl)-5-amino-4-(N-succinocarboxamide)-imidazole <=> 1-(5'-Phosphoribosyl)-5-amino-4-imidazolecarboxamide. 1-(5'-Phosphoribosyl)-5-amino-4-(N-succinocarboxamide)-imidazole <=> Fumarate + 1-(5'-Phosphoribosyl)-5-amino-4-imidazolecarboxamide (R04559, EC 4.3.2.2). Catalysed by adenylosuccinate lyase: D4A92_18205.
Step 10: 1-(5'-Phosphoribosyl)-5-amino-4-imidazolecarboxamide => 1-(5'-Phosphoribosyl)-5-formamido-4-imidazolecarboxamide. 10-Formyltetrahydrofolate + 1-(5'-Phosphoribosyl)-5-amino-4-imidazolecarboxamide <=> Tetrahydrofolate + 1-(5'-Phosphoribosyl)-5-formamido-4-imidazolecarboxamide (R04560, EC 2.1.2.3). Catalysed by phosphoribosylaminoimidazolecarboxamide formyltransferase / IMP cyclohydrolase: purH (D4A92_05890).
Step 11: 1-(5'-Phosphoribosyl)-5-formamido-4-imidazolecarboxamide <=> IMP. IMP + H2O <=> 1-(5'-Phosphoribosyl)-5-formamido-4-imidazolecarboxamide (R01127, EC 3.5.4.10). Catalysed by phosphoribosylaminoimidazolecarboxamide formyltransferase / IMP cyclohydrolase: purH.

[Adenine ribonucleotide degradation, AMP => Urate (module M00958, complete in this genome)]
Step 1: AMP => IMP. Reaction R00181. No gene is listed for this step.
Step 2: IMP => Inosine. IMP + H2O <=> Inosine + Orthophosphate (R01126, EC 3.1.3.5). Catalysed by 5'/3'-nucleotidase: surE (D4A92_16275); 5'-nucleotidase / UDP-sugar diphosphatase: D4A92_00990.
Step 3: From the substrate of step 1: AMP => Adenosine. AMP + H2O <=> Adenosine + Orthophosphate (R00183, EC 3.1.3.5). Catalysed by 5'/3'-nucleotidase: surE; 5'-nucleotidase / UDP-sugar diphosphatase: D4A92_00990.
Step 4: Adenosine => Inosine. Adenosine + H2O <=> Inosine + Ammonia (R01560, EC 3.5.4.4). Catalysed by adenosine deaminase: D4A92_07470; purine-nucleoside/S-methyl-5'-thioadenosine phosphorylase / adenosine deaminase: pgeF (D4A92_20255).
Step 5: Inosine <=> Hypoxanthine. Inosine + Orthophosphate <=> Hypoxanthine + alpha-D-Ribose 1-phosphate (R01863, EC 2.4.2.1). Catalysed by purine-nucleoside phosphorylase: D4A92_07495; purine-nucleoside/S-methyl-5'-thioadenosine phosphorylase / adenosine deaminase: pgeF.
Step 6: Hypoxanthine => Xanthine. Hypoxanthine + NAD+ + H2O <=> Xanthine + NADH + H+ (R01768, EC 1.17.1.4). Catalysed by xanthine dehydrogenase YagR molybdenum-binding subunit: D4A92_03990; xanthine dehydrogenase YagS FAD-binding subunit: D4A92_03995; xanthine dehydrogenase small subunit: xdhA (D4A92_21005); xanthine dehydrogenase large subunit: xdhB (D4A92_21010); xanthine dehydrogenase YagT iron-sulfur-binding subunit: D4A92_04000.
Step 7: Xanthine => Urate. Xanthine + NAD+ + H2O <=> Urate + NADH + H+ (R02103, EC 1.17.1.4). Catalysed by xanthine dehydrogenase YagR molybdenum-binding subunit: D4A92_03990; xanthine dehydrogenase YagS FAD-binding subunit: D4A92_03995; xanthine dehydrogenase small subunit: xdhA; xanthine dehydrogenase large subunit: xdhB; xanthine dehydrogenase YagT iron-sulfur-binding subunit: D4A92_04000.

[Guanine ribonucleotide biosynthesis, IMP => GDP,GTP (module M00050, complete in this genome)]
Step 1: IMP => Xanthosine 5'-phosphate. IMP + NAD+ + H2O <=> Xanthosine 5'-phosphate + NADH + H+ (R01130, EC 1.1.1.205). Catalysed by IMP dehydrogenase: guaB (D4A92_11210).
Step 2: Xanthosine 5'-phosphate => GMP. ATP + Xanthosine 5'-phosphate + Ammonia <=> AMP + Diphosphate + GMP (R01230, EC 6.3.5.2). Catalysed by GMP synthase (glutamine-hydrolysing): D4A92_04865, D4A92_08235. Alternatively: ATP + Xanthosine 5'-phosphate + L-Glutamine + H2O <=> AMP + Diphosphate + GMP + L-Glutamate (R01231, EC 6.3.5.2). Catalysed by GMP synthase (glutamine-hydrolysing): D4A92_04865, D4A92_08235.
Step 3: GMP <=> GDP. ATP + GMP <=> ADP + GDP (R00332, EC 2.7.4.8). Catalysed by guanylate kinase: D4A92_14470.
Step 4: GDP <=> GTP. ATP + GDP <=> ADP + GTP (R00330, EC 2.7.4.6). Catalysed by nucleoside-diphosphate kinase: D4A92_14580.

[Adenine ribonucleotide biosynthesis, IMP => ADP,ATP (module M00049, complete in this genome)]
Step 1: IMP => N6-(1,2-Dicarboxyethyl)-AMP. GTP + IMP + L-Aspartate <=> GDP + Orthophosphate + N6-(1,2-Dicarboxyethyl)-AMP (R01135, EC 6.3.4.4). Catalysed by adenylosuccinate synthase: D4A92_00135.
Step 2: N6-(1,2-Dicarboxyethyl)-AMP => AMP. N6-(1,2-Dicarboxyethyl)-AMP <=> Fumarate + AMP (R01083, EC 4.3.2.2). Catalysed by adenylosuccinate lyase: D4A92_18205.
Step 3: AMP <=> ADP. ATP + AMP <=> 2 ADP (R00127, EC 2.7.4.3). Catalysed by adenylate kinase: D4A92_15800, D4A92_24130.
Step 4: ADP <=> ATP. ATP + NDP <=> ADP + Nucleoside triphosphate (R00331, EC 2.7.4.6). Catalysed by nucleoside-diphosphate kinase: D4A92_14580.

[Guanine ribonucleotide degradation, GMP => Urate (module M00959, complete in this genome)]
Step 1: GMP => Guanosine. GMP + H2O <=> Guanosine + Orthophosphate (R01227, EC 3.1.3.5). Catalysed by 5'/3'-nucleotidase: surE; 5'-nucleotidase / UDP-sugar diphosphatase: D4A92_00990.
Step 2: Guanosine <=> Guanine. Guanosine + Orthophosphate <=> Guanine + alpha-D-Ribose 1-phosphate (R02147, EC 2.4.2.1). Catalysed by purine-nucleoside phosphorylase: D4A92_07495; purine-nucleoside/S-methyl-5'-thioadenosine phosphorylase / adenosine deaminase: pgeF.
Step 3: Guanine => Xanthine. Guanine + H2O <=> Xanthine + Ammonia (R01676, EC 3.5.4.3). Catalysed by guanine deaminase: guaD (D4A92_21050).
Step 4: Xanthine => Urate. Reaction R02103 (D4A92_03990, D4A92_03995, xdhA, xdhB, D4A92_04000), as in step 7 of module M00958.

[Deoxyribonucleotide biosynthesis, ADP/GDP/CDP/UDP => dATP/dGTP/dCTP/dUTP (module M00053, partly present)]
Step 1: ADP => dADP. dADP + Thioredoxin disulfide + H2O <=> Thioredoxin + ADP (R02017, EC 1.17.4.1). Catalysed by ribonucleoside-diphosphate reductase alpha chain: D4A92_15950.
Step 2: dADP <=> dATP. ATP + dADP <=> ADP + dATP (R01137, EC 2.7.4.6). Catalysed by nucleoside-diphosphate kinase: D4A92_14580.
Step 3: New starting compound: GDP => dGDP. dGDP + Thioredoxin disulfide + H2O <=> GDP + Thioredoxin (R02019, EC 1.17.4.1). Catalysed by ribonucleoside-diphosphate reductase alpha chain: D4A92_15950.
Step 4: dGDP <=> dGTP. ATP + dGDP <=> ADP + dGTP (R01857, EC 2.7.4.6). Catalysed by nucleoside-diphosphate kinase: D4A92_14580.
Step 5: New starting compound: CDP => dCDP. dCDP + Thioredoxin disulfide + H2O <=> Thioredoxin + CDP (R02024, EC 1.17.4.1). Catalysed by ribonucleoside-diphosphate reductase alpha chain: D4A92_15950.
Step 6: dCDP => dCTP. ATP + dCDP <=> ADP + dCTP (R02326, EC 2.7.4.6). Catalysed by nucleoside-diphosphate kinase: D4A92_14580.
Step 7: New starting compound: UDP => dUDP. dUDP + Thioredoxin disulfide + H2O <=> Thioredoxin + UDP (R02018, EC 1.17.4.1). Catalysed by ribonucleoside-diphosphate reductase alpha chain: D4A92_15950.
Step 8: dUDP => dUTP. ATP + dUDP <=> ADP + dUTP (R02331, EC 2.7.4.6). Catalysed by nucleoside-diphosphate kinase: D4A92_14580.

[Purine degradation, xanthine => urea (module M00546, partly present)]
Step 1: Xanthine => Urate. Reaction R02103 (D4A92_03990, D4A92_03995, xdhA, xdhB, D4A92_04000), as in step 7 of module M00958.
Step 2: Urate => 5-Hydroxyisourate. Reaction R02106 or R09514. No gene is listed for this step.
Step 3: 5-Hydroxyisourate => 5-Hydroxy-2-oxo-4-ureido-2,5-dihydro-1H-imidazole-5-carboxylate. 5-Hydroxyisourate + H2O <=> 5-Hydroxy-2-oxo-4-ureido-2,5-dihydro-1H-imidazole-5-carboxylate (R06601, EC 3.5.2.17). Catalysed by 5-hydroxyisourate hydrolase: uraH (D4A92_21070).
Step 4: 5-Hydroxy-2-oxo-4-ureido-2,5-dihydro-1H-imidazole-5-carboxylate => (S)-Allantoin. Reaction R06604. No gene is listed for this step.
Step 5: (S)-Allantoin <=> Allantoate. (S)-Allantoin + H2O <=> Allantoate (R02425, EC 3.5.2.5). Catalysed by allantoinase: puuE (D4A92_21125).
Step 6: Allantoate <=> Urea. Allantoate + H2O <=> (S)-Ureidoglycolate + Urea (R02422, EC 3.5.3.4). Catalysed by allantoicase: alc (D4A92_21100).

[Further reactions]
D-Ribose 5-phosphate => 5-Phospho-alpha-D-ribose 1-diphosphate. ATP + D-Ribose 5-phosphate <=> AMP + 5-Phospho-alpha-D-ribose 1-diphosphate (R01049, EC 2.7.6.1). Catalysed by ribose-phosphate pyrophosphokinase: D4A92_20270, D4A92_24145.
1-(5'-Phosphoribosyl)-5-amino-4-imidazolecarboxamide <=> 5-Amino-4-imidazolecarboxyamide. 1-(5'-Phosphoribosyl)-5-amino-4-imidazolecarboxamide + Diphosphate <=> 5-Amino-4-imidazolecarboxyamide + 5-Phospho-alpha-D-ribose 1-diphosphate (R04378, EC 2.4.2.7). Catalysed by adenine phosphoribosyltransferase: D4A92_20390.
AMP => Adenine. AMP + H2O <=> Adenine + D-Ribose 5-phosphate (R00182, EC 3.2.2.4). Catalysed by AMP nucleosidase: D4A92_13995.
Adenine => Hypoxanthine. Adenine + H2O <=> Hypoxanthine + Ammonia (R01244, EC 3.5.4.2). Catalysed by adenine deaminase: ade (D4A92_20920).
Hypoxanthine => IMP. IMP + Diphosphate <=> Hypoxanthine + 5-Phospho-alpha-D-ribose 1-diphosphate (R01132, EC 2.4.2.8). Catalysed by hypoxanthine phosphoribosyltransferase: hpt (D4A92_04325).
Adenine <=> Deoxyadenosine. Deoxyadenosine + Orthophosphate <=> Adenine + 2-Deoxy-D-ribose 1-phosphate (R02557, EC 2.4.2.1). Catalysed by purine-nucleoside phosphorylase: D4A92_07495.
dAMP <=> dADP. ATP + dAMP <=> ADP + dADP (R01547, EC 2.7.4.3). Catalysed by adenylate kinase: D4A92_15800, D4A92_24130.
dAMP <=> Deoxyadenosine. dAMP + H2O <=> Deoxyadenosine + Orthophosphate (R02088, EC 3.1.3.5, 3.1.3.89). Catalysed by 5'/3'-nucleotidase: surE; 5'-nucleotidase: D4A92_14230; 5'-nucleotidase / UDP-sugar diphosphatase: D4A92_00990.
Deoxyadenosine => Deoxyinosine. Deoxyadenosine + H2O <=> Deoxyinosine + Ammonia (R02556, EC 3.5.4.4). Catalysed by adenosine deaminase: D4A92_07470.
Deoxyinosine <=> Hypoxanthine. Deoxyinosine + Orthophosphate <=> Hypoxanthine + 2-Deoxy-D-ribose 1-phosphate (R02748, EC 2.4.2.1). Catalysed by purine-nucleoside phosphorylase: D4A92_07495.
AMP <=> Adenine. AMP + Diphosphate <=> Adenine + 5-Phospho-alpha-D-ribose 1-diphosphate (R00190, EC 2.4.2.7). Catalysed by adenine phosphoribosyltransferase: D4A92_20390.
Adenosine <=> Adenine. Adenosine + Orthophosphate <=> Adenine + alpha-D-Ribose 1-phosphate (R01561, EC 2.4.2.1). Catalysed by purine-nucleoside phosphorylase: D4A92_07495; purine-nucleoside/S-methyl-5'-thioadenosine phosphorylase / adenosine deaminase: pgeF.
Xanthine => Xanthosine 5'-phosphate. Xanthosine 5'-phosphate + Diphosphate <=> Xanthine + 5-Phospho-alpha-D-ribose 1-diphosphate (R02142, EC 2.4.2.22, 2.4.2.8). Catalysed by hypoxanthine phosphoribosyltransferase: hpt; xanthine phosphoribosyltransferase: D4A92_15995.
Xanthosine 5'-phosphate => Xanthosine. Xanthosine 5'-phosphate + H2O <=> Xanthosine + Orthophosphate (R02719, EC 3.1.3.5). Catalysed by 5'/3'-nucleotidase: surE; 5'-nucleotidase / UDP-sugar diphosphatase: D4A92_00990.
Xanthosine <=> Xanthine. Xanthosine + Orthophosphate <=> Xanthine + alpha-D-Ribose 1-phosphate (R02297, EC 2.4.2.1). Catalysed by purine-nucleoside phosphorylase: D4A92_07495.
(S)-Allantoin <=> (R)(-)-Allantoin (R03925, EC 5.1.99.3). Catalysed by allantoin racemase: D4A92_02420.
(S)-Ureidoglycolate <=> Urea + Glyoxylate. (S)-Ureidoglycolate <=> Glyoxylate + Urea (R00776, EC 4.3.2.3). Catalysed by ureidoglycolate lyase: D4A92_21075.
Urea => HCO3- + Ammonia. Urea + 2 H2O <=> HCO3- + 2 Ammonia (R13420, EC 3.5.1.5). Catalysed by urease subunit alpha: ureC (D4A92_21420); urease subunit beta: D4A92_21435; urease subunit gamma: D4A92_21440.
Carbamoyl phosphate => HCO3- + Ammonia. ATP + Ammonia + HCO3- <=> ADP + Carbamoyl phosphate + H2O (R00150, EC 2.7.2.2). Catalysed by carbamate kinase: arcC (D4A92_24125).
ATP => AMP. ATP + H2O <=> AMP + Diphosphate (R00087, EC 3.6.1.9). Catalysed by nucleoside triphosphate diphosphatase: D4A92_17270.
ATP => 3',5'-Cyclic AMP. ATP <=> 3',5'-Cyclic AMP + Diphosphate (R00089, EC 4.6.1.1). Catalysed by adenylate cyclase: D4A92_12540, D4A92_19995.
Guanine => GMP. GMP + Diphosphate <=> Guanine + 5-Phospho-alpha-D-ribose 1-diphosphate (R01229, EC 2.4.2.22, 2.4.2.8). Catalysed by hypoxanthine phosphoribosyltransferase: hpt; xanthine phosphoribosyltransferase: D4A92_15995.
dGTP => dGMP. dGTP + H2O <=> dGMP + Diphosphate (R01855, EC 3.6.1.-). Catalysed by XTP/dITP diphosphohydrolase: rdgB (D4A92_08505).
dGMP <=> Deoxyguanosine. dGMP + H2O <=> Deoxyguanosine + Orthophosphate (R01968, EC 3.1.3.5, 3.1.3.89). Catalysed by 5'/3'-nucleotidase: surE; 5'-nucleotidase: D4A92_14230; 5'-nucleotidase / UDP-sugar diphosphatase: D4A92_00990.
dGMP <=> dGDP. ATP + dGMP <=> ADP + dGDP (R02090, EC 2.7.4.8). Catalysed by guanylate kinase: D4A92_14470.
N6-Succino-2-amino-2'-deoxyadenylate => dZMP. N6-Succino-2-amino-2'-deoxyadenylate <=> dZMP + Fumarate (R12851, EC 4.3.2.2). Catalysed by adenylosuccinate lyase: D4A92_18205.
dZMP => dZDP. dZMP + ATP <=> dZDP + ADP (R12852, EC 2.7.4.8). Catalysed by guanylate kinase: D4A92_14470.
dZDP => dZTP. dZDP + ATP <=> dZTP + ADP (R12853, EC 2.7.4.6). Catalysed by nucleoside-diphosphate kinase: D4A92_14580.
Deoxyguanosine <=> Guanine. Deoxyguanosine + Orthophosphate <=> Guanine + 2-Deoxy-D-ribose 1-phosphate (R01969, EC 2.4.2.1). Catalysed by purine-nucleoside phosphorylase: D4A92_07495.
dGTP => Deoxyguanosine. dGTP + H2O <=> Deoxyguanosine + Triphosphate (R01856, EC 3.1.5.1). Catalysed by dGTPase: D4A92_16220.
GTP => GMP. GTP + H2O <=> GMP + Diphosphate (R00426, EC 3.6.1.9). Catalysed by nucleoside triphosphate diphosphatase: D4A92_17270.
GTP => Guanosine 3'-diphosphate 5'-triphosphate. ATP + GTP <=> AMP + Guanosine 3'-diphosphate 5'-triphosphate (R00429, EC 2.7.6.5). Catalysed by GTP diphosphokinase / guanosine-3',5'-bis(diphosphate) 3'-diphosphatase: D4A92_14120.
Guanosine 3'-diphosphate 5'-triphosphate <=> Guanosine 3',5'-bis(diphosphate). Guanosine 3'-diphosphate 5'-triphosphate + H2O <=> Guanosine 3',5'-bis(diphosphate) + Orthophosphate (R03409, EC 3.6.1.11, 3.6.1.40). Catalysed by exopolyphosphatase / guanosine-5'-triphosphate,3'-diphosphate pyrophosphatase: D4A92_11180, ppx (D4A92_14670).
Guanosine 3',5'-bis(diphosphate) <=> GDP. Guanosine 3',5'-bis(diphosphate) + H2O <=> GDP + Diphosphate (R00336, EC 3.1.7.2). Catalysed by GTP diphosphokinase / guanosine-3',5'-bis(diphosphate) 3'-diphosphatase: D4A92_14120.
GTP => 3',5'-Cyclic GMP. GTP <=> 3',5'-Cyclic GMP + Diphosphate (R00434, EC 4.6.1.1). Catalysed by adenylate cyclase: D4A92_12540, D4A92_19995.
IDP <=> ITP. ATP + IDP <=> ADP + ITP (R00722, EC 2.7.4.6). Catalysed by nucleoside-diphosphate kinase: D4A92_14580.
ITP => IMP. ITP + H2O <=> IMP + Diphosphate (R00720, EC 3.6.1.66). Catalysed by XTP/dITP diphosphohydrolase: rdgB; nucleoside triphosphate diphosphatase: D4A92_17270.
ADP-ribose => D-Ribose 5-phosphate. ADP-ribose + H2O <=> AMP + D-Ribose 5-phosphate (R01054, EC 3.6.1.13, 3.6.1.-). Catalysed by ADP-ribose diphosphatase: D4A92_14635.
alpha-D-Ribose 1-phosphate <=> D-Ribose 5-phosphate (R01057, EC 5.4.2.2, 5.4.2.7). Catalysed by phosphoglucomutase: D4A92_01180; phosphopentomutase: D4A92_07465.
XTP => Xanthosine 5'-phosphate. XTP + H2O <=> Xanthosine 5'-phosphate + Diphosphate (R02720, EC 3.6.1.66). Catalysed by XTP/dITP diphosphohydrolase: rdgB.
dIDP <=> dITP. ATP + dIDP <=> ADP + dITP (R03530, EC 2.7.4.6). Catalysed by nucleoside-diphosphate kinase: D4A92_14580.
dITP => 2'-Deoxyinosine 5'-phosphate. dITP + H2O <=> 2'-Deoxyinosine 5'-phosphate + Diphosphate (R03531, EC 3.6.1.66). Catalysed by XTP/dITP diphosphohydrolase: rdgB.
2',3'-Cyclic AMP => 3'-AMP. 2',3'-Cyclic AMP + H2O <=> 3'-AMP (R03537, EC 3.1.4.16). Catalysed by 2',3'-cyclic-nucleotide 2'-phosphodiesterase / 3'-nucleotidase: D4A92_16080; 2',3'-cyclic-nucleotide 2'-phosphodiesterase: D4A92_00730.
3'-AMP => Adenosine. 3'-AMP + H2O <=> Adenosine + Orthophosphate (R01562, EC 3.1.3.6). Catalysed by 2',3'-cyclic-nucleotide 2'-phosphodiesterase / 3'-nucleotidase: D4A92_16080; 5'/3'-nucleotidase: surE.
2',3'-Cyclic GMP => Guanosine 3'-phosphate. 2',3'-Cyclic GMP + H2O <=> Guanosine 3'-phosphate (R05135, EC 3.1.4.16). Catalysed by 2',3'-cyclic-nucleotide 2'-phosphodiesterase / 3'-nucleotidase: D4A92_16080; 2',3'-cyclic-nucleotide 2'-phosphodiesterase: D4A92_00730.
Guanosine 3'-phosphate => Guanosine. Guanosine 3'-phosphate + H2O <=> Guanosine + Orthophosphate (R02148, EC 3.1.3.6). Catalysed by 2',3'-cyclic-nucleotide 2'-phosphodiesterase / 3'-nucleotidase: D4A92_16080; 5'/3'-nucleotidase: surE.
Sulfate => Adenylyl sulfate. ATP + Sulfate <=> Diphosphate + Adenylyl sulfate (R00529, EC 2.7.7.4). Catalysed by sulfate adenylyltransferase subunit 1: cysN (D4A92_12735); sulfate adenylyltransferase subunit 2: cysD (D4A92_12740).

[Compounds on the reference map, across all species]
ATP; ADP; CO2; Ammonia; AMP; GDP; Glycine; DNA; GTP; RNA; Glyoxylate; 3'-Phosphoadenylyl sulfate; Adenosine 3',5'-bisphosphate; Sulfate; L-Glutamine; ITP; Urea; IDP; D-Ribose 5-phosphate; 5-Phospho-alpha-D-ribose 1-diphosphate; IMP; dATP; GMP; Adenine; Carbamoyl phosphate; dADP; Oxalate; Adenosine; Adenylyl sulfate; Guanine; Hypoxanthine; dGTP; HCO3-; Inosine; ADP-ribose; Deoxyguanosine; dAMP; dGDP; dGMP; Urate; Xanthine; Guanosine; Allantoate; Deoxyadenosine; 3',5'-Cyclic AMP; (S)-Ureidoglycolate; alpha-D-Ribose 1-phosphate; Xanthosine 5'-phosphate; XTP; Oxalureate; 3',5'-Cyclic GMP; Guanosine 3',5'-bis(diphosphate); P1,P4-Bis(5'-adenosyl)tetraphosphate; P1,P4-Bis(5'-guanosyl) tetraphosphate; dIDP; dITP; 3'-AMP; Oxamate; Xanthosine; (S)-Ureidoglycine; (R)(-)-Allantoin; (S)-Allantoin; 2',3'-Cyclic AMP; N-Formiminoglycine; 5-Phosphoribosylamine; Aminoimidazole ribotide; Adenosine tetraphosphate; Inosine 5'-tetraphosphate; N6-(1,2-Dicarboxyethyl)-AMP; 5'-Phosphoribosylglycinamide; 5-Amino-4-imidazolecarboxyamide; 5'-Phosphoribosyl-N-formylglycinamide; P1,P4-Bis(5'-xanthosyl) tetraphosphate; Guanosine 3'-diphosphate 5'-triphosphate; 2-(Formamido)-N1-(5'-phosphoribosyl)acetamidine; 1-(5'-Phosphoribosyl)-5-amino-4-imidazolecarboxamide; 1-(5'-Phosphoribosyl)-5-formamido-4-imidazolecarboxamide; 1-(5-Phospho-D-ribosyl)-5-amino-4-imidazolecarboxylate; 1-(5'-Phosphoribosyl)-5-amino-4-(N-succinocarboxamide)-imidazole; 5-Aminoimidazole; Deoxyinosine; Urate-3-ribonucleoside; 5-Ureido-4-imidazole carboxylate; 5-Amino-4-imidazole carboxylate; Acetyl adenylate; Guanosine 3'-phosphate; 2',3'-Cyclic GMP; Imidazolone; 2'-Deoxyinosine 5'-phosphate; P1,P3-Bis(5'-adenosyl) triphosphate; 5'-Benzoylphosphoadenosine; 5'-Butyrylphosphoinosine; 5-Hydroxyisourate; 5-Hydroxy-2-oxo-4-ureido-2,5-dihydro-1H-imidazole-5-carboxylate; 5-Carboxyamino-1-(5-phospho-D-ribosyl)imidazole; N6-Succino-2-amino-2'-deoxyadenylate; dZMP; dZDP; dZTP; 8-Hydroxyadenine; 2,8-Dihydroxyadenine

[Modules complete in this genome]
De novo purine biosynthesis, PRPP + glutamine => IMP (M00048)
Adenine ribonucleotide biosynthesis, IMP => ADP,ATP (M00049)
Guanine ribonucleotide biosynthesis, IMP => GDP,GTP (M00050)
PRPP biosynthesis, ribose-5P => PRPP (M00005)
Guanine ribonucleotide degradation, GMP => Urate (M00959)
Adenine ribonucleotide degradation, AMP => Urate (M00958)

[Related pathways]
Pentose phosphate pathway; Arginine biosynthesis; Alanine, aspartate and glutamate metabolism; Glycine, serine and threonine metabolism; Histidine metabolism; Glyoxylate and dicarboxylate metabolism; Thiamine metabolism; Riboflavin metabolism; Folate biosynthesis
